Organism: Cohnella candidum 18JY8-7, genome GCF_003713065.1 (Bacilli); 6 of 37 orthologous groups of one pathway present.

- MltE, Lytic murein transglycosylase or regulatory protein (may contain LysM/invasin domain), includes type III secretion system proteins IagB/IpgF/YsaH (COG0741): EAV92_RS02265 (WP_123039570.1, 193 aa), EAV92_RS25010 (WP_277424219.1, 230 aa)
- SctL, Flagellar biosynthesis/Type III secretion system stator protein FliH/YscL/OrgB/HrpE, SctL family (COG1317): EAV92_RS05000 (WP_123040039.1, 280 aa)
- SctN, Flagellar biosynthesis/Type III secretion system ATPase FliI/YscN/InvC/EscN, SctN family (COG1157): EAV92_RS05005 (WP_123040040.1, 439 aa)
- SctQ, Flagellar biosynthesis/Type III secretion system protein FliN/YscQ/SpaO/HrcQ, SctQ family (COG1886): EAV92_RS05055 (WP_123040050.1, 427 aa)
- YlqH, Type III secretion system substrate exporter, FlhB-like (COG2257): EAV92_RS04915 (WP_123040024.1, 100 aa)
- YopM, Type III secretion system effector YopM, contains leucine-rich repeats (COG4886): EAV92_RS06575 (WP_123040320.1, 481 aa), EAV92_RS12730 (WP_123041442.1, 518 aa)
Not found in this genome: FlgN (COG3418), LcrH (COG6021), LcrQ (COG6030), SctA (COG6009), SctB (COG6010), SctD (COG6011), SctE (COG5613), SctF (COG6012), SctG (COG3126), SctI (COG6013), SctJ (COG4669), SctK (COG6014), SctO (COG6015), SctP (COG6016), SctR (COG4790), SctS (COG4794), SctT (COG4791), SctU (COG4792), SctV (COG4789), SctW (COG6017), SycN (COG6023), TyeA (COG6024), YopE (COG6025), YopH (COG5599), YopP (COG6026), YopR (COG6028), YopT (COG6029), YscB (COG6020), YscE (COG6019), YscG (COG6018), YscX (COG6022)

Pathway or system: Type III secretion system.
